Organism: Mus musculus (translated from human by orthology)
Evidence: text mining, prediction, high-throughput screens or automatic expansion of pathway diagrams; not curated as such by hand

Text-mined or predicted regulation:
- Transcription factors without a cited paper, each regulates transcription of [this gene product]: Ctcf, Znf263 [PAZAR, DoRothEA confidence D]; E2f4 [ARACNe-GTEx, PAZAR, DoRothEA confidence D]; Gabpa, Nrf1 [ENCODE-proximal]; Zbtb11 [ReMap, DoRothEA confidence D]

Target: Jmjd4
Identifier: Q8BFT6
Protein name: 2-oxoglutarate and iron-dependent oxygenase JMJD4